EMBL GEMs Rufibacter roseus CCM 8621: Nitrogen metabolism
Organism: Rufibacter roseus CCM 8621
8 reactions and 6 genes.
The model file names no subsystems; reactions are grouped by the subsystem or pathway that their identifiers have in BiGG, VMH, KEGG or MetaCyc, so a group may be only a fragment of its pathway.

1. Allantoinase, EC 3.5.2.5
   Allantoin + H2O -> Allantoate + H+  (cytosol)
   Genes: WP_066616310.1 or WP_066616708.1 or WP_066617562.1

2. GLYCL 2, EC 2.1.2.10
   CO2 + 5,10-Methylenetetrahydrofolate + Nicotinamide adenine dinucleotide - reduced + Ammonium -> Glycine + Nicotinamide adenine dinucleotide + 5,6,7,8-Tetrahydrofolate  (cytosol)
   Genes: WP_066619530.1

3. Carboxylic acid dissociation
   CO2 + H2O <-> Carbonic acid  (cytosol)
   Genes: WP_082883038.1

4. Ferredoxin-nitrate reductase, EC 1.7.7.2
   2 H+ + Nitrate + 2 Reduced ferredoxin -> H2O + Nitrite + 2 Oxidized ferredoxin  (cytosol)
   Genes: WP_066621611.1

5. Nitrate reductase (Ubiquinol-8)
   Ubiquinol-8 [cytosol] + Nitrate [periplasm] -> Ubiquinone-8 [cytosol] + H2O [periplasm] + Nitrite [periplasm]

6. Nitrite Reductase (Ubiquinole-8, periplasm)
   3 Ubiquinol-8 [cytosol] + 2 H+ [periplasm] + Nitrite [periplasm] -> 3 Ubiquinone-8 [cytosol] + 2 H2O [periplasm] + Ammonium [periplasm]

7. Nitrite Reductase (Menaquinole-8, periplasm)
   3 Menaquinol 8 [cytosol] + 2 H+ [periplasm] + Nitrite [periplasm] -> 3 Menaquinone 8 [cytosol] + 2 H2O [periplasm] + Ammonium [periplasm]

8. Ureidoglycolate hydrolase, EC 3.5.3.19
   2 H+ + H2O + (-)-Ureidoglycolate -> CO2 + Glyoxylate + 2 Ammonium  (cytosol)

Genes: WP_066616310.1, WP_066616708.1, WP_066617562.1, WP_066619530.1, WP_082883038.1, WP_066621611.1